Organism: Tepidimonas sediminis. Proteins placed by automatic annotation (unreviewed entries).

Sub-pathway: L-serine from 3-phospho-D-glycerate
Step 2 of 3: phosphoserine transaminase (EC 2.6.1.52). Genes: serC (Tsedi_00742, A0A554WSC5)
  O-phospho-L-serine + 2-oxoglutarate = 3-phosphooxypyruvate + L-glutamate [RHEA:14329]
  4-(phosphooxy)-L-threonine + 2-oxoglutarate = (R)-3-hydroxy-2-oxo-4-phosphooxybutanoate + L-glutamate [RHEA:16573]
Step 3 of 3: phosphoserine phosphatase (EC 3.1.3.3). Genes: serB (Tsedi_00148, A0A554WUQ5)
  O-phospho-L-serine + H2O = L-serine + phosphate [RHEA:21208]
  O-phospho-D-serine + H2O = D-serine + phosphate [RHEA:24873]

Pathway: L-serine biosynthesis (amino-acid biosynthesis) in Tepidimonas sediminis.
